Tetrahydrofolate interconversion in Fusarium ambrosium

Class: One-carbon metabolism. Proteins placed by automatic annotation (unreviewed entries).

Member: glycine hydroxymethyltransferase (EC 2.1.2.1). Genes: CDV31_015637 (A0A428SLN4), CDV31_007987 (A0A428U3R3), CDV31_006518 (A0A428UCD3)
  (6R)-5,10-methylene-5,6,7,8-tetrahydrofolate + glycine + H2O = (6S)-5,6,7,8-tetrahydrofolate + L-serine [RHEA:15481]
Member: formate--tetrahydrofolate ligase (EC 6.3.4.3). Genes: CDV31_007931 (A0A428U3I4)
  (6S)-5,6,7,8-tetrahydrofolate + formate + ATP = (6R)-10-formyltetrahydrofolate + ADP + phosphate [RHEA:20221]
Other members. Genes: CDV31_014597 (A0A428SV60), CDV31_007898 (A0A428U486)
